Organism: Leptospira idonii. Proteins placed by automatic annotation (unreviewed entries).

Sub-pathway: alpha-ribazole from 5,6-dimethylbenzimidazole
Step 1 of 2: nicotinate-nucleotide--dimethylbenzimidazole phosphoribosyltransferase (EC 2.4.2.21). Genes: cobT (EHS15_10775, A0A4V3JY73)
  5,6-dimethylbenzimidazole + nicotinate beta-D-ribonucleotide = alpha-ribazole 5'-phosphate + nicotinate + H(+) [RHEA:11196]

Pathway: alpha-ribazole biosynthesis (nucleoside biosynthesis) in Leptospira idonii.
